RNA Polymerase I Transcription

Organism: Drosophila melanogaster
Source: Reactome R-DME-73864; GO: transcription by RNA polymerase I (GO:0006360)

Inferred computationally, by protein orthology, from the curated human pathway; names of forms and residue numbers follow that pathway's proteins.

Parent pathway: Gene expression (Transcription)
Contains the pathways:
- RNA Polymerase I Promoter Clearance

References, PMID: 14969726

Members (sub-pathways included) (31): Cdk7, CycH, His2Av, His2B, His3, His3.3A, His3.3B, His4, Mat1, Polr1A, Polr1B, Polr1C, Polr1E, Polr1F, Polr1H, Polr2E, Polr2F, Polr2H, Polr2K, Polr2L, Ssl1, Su(var)205, TAF1B, Tbp, Tfb1, Tfb4, Tfb5, Tif-IA, Xpd, hay, mrn